# Protein biosynthesis > translation elongation > eEF2 mRNA-translocation factor activity > regulatory eEF2 diphthamide-modification > diphthamide biosynthesis protein (DPH2)

Organism: Malus domestica
Source: MapMan bin assignment (PLAZA 5.0)

Genes assigned to this bin (1):
- MD04G1048400

Identifier: 17.5.2.2.2
Parent bin: Protein biosynthesis > translation elongation > eEF2 mRNA-translocation factor activity > regulatory eEF2 diphthamide-modification
